Tetrahydrofolate interconversion in Zooshikella ganghwensis

Class: One-carbon metabolism. Proteins placed by automatic annotation (unreviewed entries).

Member: glycine hydroxymethyltransferase (EC 2.1.2.1). Genes: glyA (B9G39_03855, A0A4P9VJG8)
  (6R)-5,10-methylene-5,6,7,8-tetrahydrofolate + glycine + H2O = (6S)-5,6,7,8-tetrahydrofolate + L-serine [RHEA:15481]
Member: methylenetetrahydrofolate reductase (NADH) (EC 1.5.1.54); methylenetetrahydrofolate reductase [NAD(P)H] (EC 1.5.1.20). Genes: metF (B9G39_22835, A0A4P9VT72)
  (6S)-5-methyl-5,6,7,8-tetrahydrofolate + NAD(+) = (6R)-5,10-methylene-5,6,7,8-tetrahydrofolate + NADH + H(+) [RHEA:19821]
Member: methenyltetrahydrofolate cyclohydrolase (EC 3.5.4.9); methylenetetrahydrofolate dehydrogenase (NADP(+)) (EC 1.5.1.5). Genes: folD (B9G39_14255, A0A4P9VQ51)
  (6R)-5,10-methenyltetrahydrofolate + H2O = (6R)-10-formyltetrahydrofolate + H(+) [RHEA:23700]
  (6R)-5,10-methylene-5,6,7,8-tetrahydrofolate + NADP(+) = (6R)-5,10-methenyltetrahydrofolate + NADPH [RHEA:22812]
